Cofactor and Prosthetic Group Biosynthesis in Burkholderia ubonensis MSMB22
Subsystem of EMBL GEMs Burkholderia ubonensis MSMB22, a genome-scale metabolic model of Burkholderia ubonensis MSMB22. It holds 141 reactions and 148 genes.
The model file names no subsystems; reactions are grouped by the subsystem or pathway that their identifiers have in BiGG, VMH, KEGG or MetaCyc, so a group may be only a fragment of its pathway.

1. Acyl-carrier protein synthase (ACPS1), EC 2.7.8.7
   Apoprotein + Coenzyme A => Acyl carrier protein + H+ + Adenosine 3',5'-bisphosphate  (cytosol)
   Genes: WP_042583483.1 or WP_042584426.1

2. 4-amino-4-deoxychorismate synthase (ADCS), EC 2.6.1.85
   Chorismate + L-Glutamine => 4-amino-4-deoxychorismate + L-Glutamate  (cytosol)
   Genes: WP_045566630.1

3. 4-aminobenzoate synthase (ADCL), EC 4.1.3.38
   4-amino-4-deoxychorismate => 4-Aminobenzoate + H+ + Pyruvate  (cytosol)
   Genes: WP_045566630.1 or WP_045567677.1

4. Dihydropteroate synthase (DHPS2), EC 2.5.1.15
   4-Aminobenzoate + 6-hydroxymethyl-dihydropterin pyrophosphate => Dihydropteroate + Diphosphate  (cytosol)
   Genes: WP_045567817.1

5. Dihydrofolate synthase (DHFS), EC 6.3.2.17
   ATP + Dihydropteroate + L-Glutamate => ADP + 7,8-Dihydrofolate + H+ + Phosphate  (cytosol)
   Genes: WP_045564646.1

6. Dihydrofolate reductase (DHFR), EC 1.5.1.3
   7,8-Dihydrofolate + H+ + Nicotinamide adenine dinucleotide phosphate - reduced <=> Nicotinamide adenine dinucleotide phosphate + 5,6,7,8-Tetrahydrofolate  (cytosol)
   Genes: WP_045564221.1 or WP_045566453.1

7. 1-deoxy-D-xylulose 5-phosphate synthase (DXPS), EC 2.2.1.7
   Glyceraldehyde 3-phosphate + H+ + Pyruvate => CO2 + 1-deoxy-D-xylulose 5-phosphate  (cytosol)
   Genes: WP_045564598.1

8. 1-deoxy-D-xylulose reductoisomerase (DXPRIi), EC 1.1.1.267
   1-deoxy-D-xylulose 5-phosphate + H+ + Nicotinamide adenine dinucleotide phosphate - reduced => 2-C-methyl-D-erythritol 4-phosphate + Nicotinamide adenine dinucleotide phosphate  (cytosol)
   Genes: WP_045567618.1

9. 2-C-methyl-D-erythritol 4-phosphate cytidylyltransferase (MEPCT), EC 2.7.7.60
   2-C-methyl-D-erythritol 4-phosphate + CTP + H+ => 4-(cytidine 5'-diphospho)-2-C-methyl-D-erythritol + Diphosphate  (cytosol)
   Genes: WP_010092124.1

10. 4-(cytidine 5'-diphospho)-2-C-methyl-D-erythritol kinase (CDPMEK), EC 2.7.1.148
   4-(cytidine 5'-diphospho)-2-C-methyl-D-erythritol + ATP => 2-phospho-4-(cytidine 5'-diphospho)-2-C-methyl-D-erythritol + ADP + H+  (cytosol)
   Genes: WP_042586346.1

11. 2-C-methyl-D-erythritol 2,4-cyclodiphosphate synthase (MECDPS), EC 4.6.1.12
   2-phospho-4-(cytidine 5'-diphospho)-2-C-methyl-D-erythritol => 2-C-methyl-D-erythritol 2,4-cyclodiphosphate + CMP  (cytosol)
   Genes: WP_045567644.1

12. 2C-methyl-D-erythritol 2,4 cyclodiphosphate dehydratase (MECDPDH2)
   2-C-methyl-D-erythritol 2,4-cyclodiphosphate + Nicotinamide adenine dinucleotide - reduced => 1-hydroxy-2-methyl-2-(E)-butenyl 4-diphosphate + H2O + Nicotinamide adenine dinucleotide  (cytosol)
   Genes: WP_042584631.1 or WP_045566893.1

13. 1-hydroxy-2-methyl-2-(E)-butenyl 4-diphosphate reductase (dmpp) (DMPPS), EC 1.17.1.2
   H+ + 1-hydroxy-2-methyl-2-(E)-butenyl 4-diphosphate + Nicotinamide adenine dinucleotide - reduced => Dimethylallyl diphosphate + H2O + Nicotinamide adenine dinucleotide  (cytosol)
   Genes: WP_010090946.1 or WP_010091744.1

14. Dimethylallyltranstransferase (DMATT), EC 2.5.1.1
   Dimethylallyl diphosphate + Isopentenyl diphosphate => Geranyl diphosphate + Diphosphate  (cytosol)
   Genes: WP_045564597.1

15. Geranyltranstransferase (GRTT), EC 2.5.1.10
   Geranyl diphosphate + Isopentenyl diphosphate => Farnesyl diphosphate + Diphosphate  (cytosol)
   Genes: WP_045564597.1 or WP_045568001.1

16. Heme O synthase (HEMEOS), EC 2.5.1.-
   Farnesyl diphosphate + H2O + Protoheme => Heme O + Diphosphate  (cytosol)
   Genes: WP_042586378.1

17. Octaprenyl pyrophosphate synthase (OCTDPS), EC 2.5.1.90
   Farnesyl diphosphate + 5 Isopentenyl diphosphate => All-trans-Octaprenyl diphosphate + 5 Diphosphate  (cytosol)
   Genes: WP_010091260.1

18. 1,4-dihydroxy-2-naphthoate octaprenyltransferase (DHNAOT)
   1,4-Dihydroxy-2-naphthoate + All-trans-Octaprenyl diphosphate => 2-Demethylmenaquinone 8 + CO2 + H+ + Diphosphate  (cytosol)

19. S-adenosylmethione:2-demethylmenaquinone methyltransferase (AMMQT8_2)
   2-Demethylmenaquinone 8 + S-Adenosyl-L-methionine => S-Adenosyl-L-homocysteine + H+ + Menaquinone 8  (cytosol)
   Genes: WP_010090706.1 or WP_045566692.1 or WP_045567593.1

20. Hydroxybenzoate octaprenyltransferase (HBZOPT), EC 2.5.1.39
   4-Hydroxybenzoate + All-trans-Octaprenyl diphosphate => 3-Octaprenyl-4-hydroxybenzoate + Diphosphate  (cytosol)
   Genes: WP_045566641.1

21. Octaprenyl-hydroxybenzoate decarboxylase (OPHBDC), EC 4.1.1.98
   3-Octaprenyl-4-hydroxybenzoate + H+ => 2-Octaprenylphenol + CO2  (cytosol)
   Genes: WP_010092834.1 or WP_045566516.1 or (WP_010092834.1 and WP_045566516.1)

22. 2-Octaprenylphenol hydroxylase (OPHHX)
   2-Octaprenylphenol + 0.5 O2 => 2-Octaprenyl-6-hydroxyphenol  (cytosol)
   Genes: WP_045567197.1

23. Undecaprenyl diphosphate synthase (UDCPDPS), EC 2.5.1, 2.5.1.31, 2.5.1.
   Farnesyl diphosphate + 8 Isopentenyl diphosphate => 8 Diphosphate + Undecaprenyl diphosphate  (cytosol)
   Genes: WP_045567616.1

24. 1-hydroxy-2-methyl-2-(E)-butenyl 4-diphosphate reductase (ipdp) (IPDPS), EC 1.17.1.2
   H+ + 1-hydroxy-2-methyl-2-(E)-butenyl 4-diphosphate + Nicotinamide adenine dinucleotide - reduced => H2O + Isopentenyl diphosphate + Nicotinamide adenine dinucleotide  (cytosol)
   Genes: WP_010090946.1 or WP_010091744.1

25. Pyridoxine 5'-phosphate synthase (PDX5PS)
   1-deoxy-D-xylulose 5-phosphate + Nicotinamide adenine dinucleotide + O-Phospho-4-hydroxy-L-threonine => CO2 + H+ + 2 H2O + Nicotinamide adenine dinucleotide - reduced + Pyridoxine 5'-phosphate + Phosphate  (cytosol)
   Genes: WP_045564405.1 or (WP_045566422.1 and WP_045567215.1)

26. Pyridoxine 5'-phosphate oxidase (PDX5POi), EC 1.4.3.5
   O2 + Pyridoxine 5'-phosphate => Hydrogen peroxide + Pyridoxal 5'-phosphate  (cytosol)
   Genes: WP_042586166.1

27. D-alanine transaminase (ALATA_D2)
   D-Alanine + Pyridoxal 5'-phosphate => Pyridoxamine 5'-phosphate + Pyruvate  (cytosol)
   Genes: WP_042584857.1 or WP_045566601.1 or (WP_042584857.1 and WP_045566601.1)

28. Pyridoxamine 5'-phosphate oxidase (PYAM5PO), EC 1.4.3.5
   H2O + O2 + Pyridoxamine 5'-phosphate => Hydrogen peroxide + Ammonium + Pyridoxal 5'-phosphate  (cytosol)
   Genes: WP_042586166.1

29. Alanine transaminase (ALATA_L2)
   L-Alanine + Pyridoxal 5'-phosphate => Pyridoxamine 5'-phosphate + Pyruvate  (cytosol)
   Genes: WP_042584857.1 or WP_045566601.1 or (WP_042584857.1 and WP_045566601.1)

30. Pyridoxal 5-phosphate phosphatase (PYDXPP), EC 3.1.3.74
   H2O + Pyridoxal 5'-phosphate => Phosphate + Pyridoxal  (cytosol)
   Genes: WP_010091876.1 or WP_042586774.1

31. Pyridoxal kinase (PYDXK), EC 2.7.1.35
   ATP + Pyridoxal => ADP + H+ + Pyridoxal 5'-phosphate  (cytosol)
   Genes: WP_010091876.1

32. Pyridoxine 5-phosphate phosphatase (PDXPP), EC 3.1.3.74
   H2O + Pyridoxine 5'-phosphate => Phosphate + Pyridoxine  (cytosol)
   Genes: WP_010091876.1

33. Pyridoxine kinase (PYDXNK), EC 2.7.1.35
   ATP + Pyridoxine => ADP + H+ + Pyridoxine 5'-phosphate  (cytosol)
   Genes: WP_010091876.1

34. Thiazole phosphate synthesis (THZPSN)
   ATP + L-Cysteine + 1-deoxy-D-xylulose 5-phosphate + L-Tyrosine => 4-Methyl-5-(2-phosphoethyl)-thiazole + L-Alanine + AMP + CO2 + H+ + H2O + Diphosphate + 4-Hydroxy-benzyl alcohol  (cytosol)
   Genes: WP_010092902.1 or WP_045566689.1

35. Thiamine-phosphate diphosphorylase (TMPPP), EC 2.5.1.3
   2-Methyl-4-amino-5-hydroxymethylpyrimidine diphosphate + 4-Methyl-5-(2-phosphoethyl)-thiazole + H+ => Diphosphate + Thiamin monophosphate  (cytosol)
   Genes: WP_063801054.1

36. Thiamine-phosphate kinase (TMPK), EC 2.7.4.16
   ATP + Thiamin monophosphate => ADP + Thiamine diphosphate  (cytosol)
   Genes: WP_045566689.1

37. Thiamin pyrophosphatase (TDP), EC 3.6.1.15
   H2O + Thiamine diphosphate => H+ + Phosphate + Thiamin monophosphate  (cytosol)
   Genes: WP_045566655.1

38. Gamma-glutamylcysteine synthetase (GLUCYS), EC 6.3.2.2
   ATP + L-Cysteine + L-Glutamate => ADP + Gamma-L-Glutamyl-L-cysteine + H+ + Phosphate  (cytosol)
   Genes: WP_045566972.1

39. Glutathione synthetase (GTHS), EC 6.3.2.3
   ATP + Gamma-L-Glutamyl-L-cysteine + Glycine => ADP + Reduced glutathione + H+ + Phosphate  (cytosol)
   Genes: WP_045567127.1

40. Formaldehyde glutathione ligase (spontaneous) (FALGTHLs), EC 4.4.1.22
   Formaldehyde + Reduced glutathione <=> Hydroxymethylglutathione  (cytosol)
   Genes: none (spontaneous)

41. Formaldehyde dehydrogenase (FALDH2), EC 1.1.1, 1.1.1.284
   Hydroxymethylglutathione + Nicotinamide adenine dinucleotide <=> S-Formylglutathione + H+ + Nicotinamide adenine dinucleotide - reduced  (cytosol)
   Genes: WP_042586193.1

42. S-Formylglutathione hydralase (SFGTHi), EC 3.1.2.12
   S-Formylglutathione + H2O => Formate + Reduced glutathione + H+  (cytosol)
   Genes: WP_045563869.1 or WP_045567262.1

43. Glutathione oxidoreductase (GTHOr), EC 1.8.1.7
   Oxidized glutathione + H+ + Nicotinamide adenine dinucleotide phosphate - reduced <=> 2 Reduced glutathione + Nicotinamide adenine dinucleotide phosphate  (cytosol)
   Genes: WP_042586493.1

44. Glutamyl-tRNA synthetase (GLUTRS), EC 6.1.1.24
   ATP + L-Glutamate + TRNA (Glu) => AMP + L-Glutamyl-tRNA(Glu) + Diphosphate  (cytosol)
   Genes: WP_042584322.1

45. Glutamyl-tRNA reductase (GLUTRR), EC 1.2.1.70
   L-Glutamyl-tRNA(Glu) + H+ + Nicotinamide adenine dinucleotide phosphate - reduced => L-Glutamate 1-semialdehyde + Nicotinamide adenine dinucleotide phosphate + TRNA (Glu)  (cytosol)
   Genes: WP_042583013.1

46. Glutamate-1-semialdehyde aminotransferase (G1SAT), EC 5.4.3.8
   L-Glutamate 1-semialdehyde <=> 5-Amino-4-oxopentanoate  (cytosol)
   Genes: WP_045564150.1 or WP_045566511.1

47. Porphobilinogen synthase (PPBNGS), EC 4.2.1.24
   2 5-Amino-4-oxopentanoate => H+ + 2 H2O + Porphobilinogen  (cytosol)
   Genes: WP_045566811.1

48. Hydroxymethylbilane synthase (HMBS), EC 4.3.1.8
   H2O + 4 Porphobilinogen => Hydroxymethylbilane + 4 Ammonium  (cytosol)
   Genes: WP_042586060.1

49. Uroporphyrinogen-III synthase (UPP3S), EC 4.2.1.75
   Hydroxymethylbilane => H2O + Uroporphyrinogen III  (cytosol)
   Genes: WP_042584010.1

50. Uroporphyrinogen methyltransferase (UPP3MT), EC 2.1.1.107
   2 S-Adenosyl-L-methionine + Uroporphyrinogen III => 2 S-Adenosyl-L-homocysteine + Dihydrosirohydrochlorin + H+  (cytosol)
   Genes: WP_042584010.1 or WP_042586098.1 or WP_045567346.1

51. Sirohydrochlorin dehydrogenase (NAD) (SHCHD2), EC 1.3.1.76
   Dihydrosirohydrochlorin + Nicotinamide adenine dinucleotide => H+ + Nicotinamide adenine dinucleotide - reduced + Sirohydrochlorin  (cytosol)
   Genes: WP_042586098.1

52. Sirohydrochlorin ferrochelatase (SHCHF), EC 4.99.1.4
   Fe2+ + Sirohydrochlorin => 3 H+ + Siroheme  (cytosol)
   Genes: WP_042586098.1

53. Uroporphyrinogen decarboxylase (uroporphyrinogen III) (UPPDC1), EC 4.1.1.37
   4 H+ + Uroporphyrinogen III => 4 CO2 + Coproporphyrinogen III  (cytosol)
   Genes: WP_045566906.1

54. Coproporphyrinogen oxidase (O2 required) (CPPPGO), EC 1.3.3.3
   Coproporphyrinogen III + 2 H+ + O2 => 2 CO2 + 2 H2O + Protoporphyrinogen IX  (cytosol)
   Genes: WP_045567399.1

55. Protoporphyrinogen oxidase (aerobic) (PPPGO), EC 1.3.3.4
   1.5 O2 + Protoporphyrinogen IX => 3 H2O + Protoporphyrin  (cytosol)
   Genes: WP_045565043.1 or WP_045566744.1 or WP_080340729.1

56. Ferrochelatase (FCLT), EC 4.99.1.1
   Fe2+ + Protoporphyrin => 2 H+ + Protoheme  (cytosol)
   Genes: WP_045566633.1

57. Oxygen Independent coproporphyrinogen-III oxidase (CPPPGO2), EC 1.3.99.22
   2 S-Adenosyl-L-methionine + Coproporphyrinogen III => 2 CO2 + 2 5'-Deoxyadenosine + 2 L-Methionine + Protoporphyrinogen IX  (cytosol)
   Genes: WP_045566494.1 or WP_045567837.1

58. 5'-deoxyadenosine nuclosidase (5DOAN)
   5'-Deoxyadenosine + H2O => 5'-deoxyribose + Adenine  (cytosol)
   Genes: WP_045566245.1

59. O-Phospho-4-hydroxy-L-threonine:2-oxoglutarate aminotransferase (OHPBAT), EC 2.6.1.52
   L-Glutamate + 2-Oxo-3-hydroxy-4-phosphobutanoate <=> 2-Oxoglutarate + O-Phospho-4-hydroxy-L-threonine  (cytosol)
   Genes: WP_042583415.1

60. S-adenosylmethione:2-demthylmenaquinole methyltransferase (menaquinone 8) (AMMQLT8), EC 2.1.1.163
   2-Demethylmenaquinol 8 + S-Adenosyl-L-methionine => S-Adenosyl-L-homocysteine + H+ + Menaquinol 8  (cytosol)
   Genes: WP_010090706.1

61. 4-amino-2-methyl-5-phosphomethylpyrimidine synthetase (AMPMS2)
   5-amino-1-(5-phospho-D-ribosyl)imidazole + H2O + Nicotinamide adenine dinucleotide => 4-Amino-2-methyl-5-phosphomethylpyrimidine + 2 Formate + 3 H+ + Nicotinamide adenine dinucleotide - reduced  (cytosol)
   Genes: WP_045566377.1

62. Phosphomethylpyrimidine kinase (PMPK), EC 2.7.4.7
   4-Amino-2-methyl-5-phosphomethylpyrimidine + ATP => 2-Methyl-4-amino-5-hydroxymethylpyrimidine diphosphate + ADP  (cytosol)
   Genes: WP_010099003.1 or WP_045567603.1

63. 2-Methyl-4-amino-5-hydroxymethylpyrimidine diphosphatase (2MAHMP)
   2-Methyl-4-amino-5-hydroxymethylpyrimidine diphosphate + H2O => 4-Amino-2-methyl-5-phosphomethylpyrimidine + H+ + Phosphate  (cytosol)
   Genes: WP_045566655.1

64. Aspartate 1-decarboxylase (ASP1DC), EC 4.1.1.15
   L-Aspartate + H+ => Beta-Alanine + CO2  (cytosol)
   Genes: WP_010091002.1 or WP_042586997.1

65. Pantothenate synthase (PANTS), EC 6.3.2.1
   Beta-Alanine + ATP + (R)-Pantoate => AMP + H+ + (R)-Pantothenate + Diphosphate  (cytosol)
   Genes: WP_042586076.1

66. Pantothenate kinase (PNTK), EC 2.7.1.33
   ATP + (R)-Pantothenate => D-4'-Phosphopantothenate + ADP + H+  (cytosol)
   Genes: WP_045567102.1

67. Phosphopantothenate-cysteine ligase (PPNCL2), EC 6.3.2.5
   D-4'-Phosphopantothenate + CTP + L-Cysteine => N-((R)-4-Phosphopantothenoyl)-L-cysteine + CMP + H+ + Diphosphate  (cytosol)
   Genes: WP_045567308.1

68. Phosphopantothenoylcysteine decarboxylase (PPCDC), EC 4.1.1.36
   N-((R)-4-Phosphopantothenoyl)-L-cysteine + H+ => CO2 + Pantetheine 4'-phosphate  (cytosol)
   Genes: WP_045567308.1

69. Pantetheine-phosphate adenylyltransferase (PTPATi), EC 2.7.7.3
   ATP + H+ + Pantetheine 4'-phosphate => Dephospho-CoA + Diphosphate  (cytosol)
   Genes: WP_010090649.1

70. Dephospho-CoA kinase (DPCOAK), EC 2.7.1.24
   ATP + Dephospho-CoA => ADP + Coenzyme A + H+  (cytosol)
   Genes: WP_045566717.1

71. L-aspartate oxidase (ASPO5), EC 1.5.99
   L-Aspartate + Fumarate => H+ + Iminoaspartate + Succinate  (cytosol)
   Genes: WP_045564088.1

72. Quinolinate synthase (QULNS), EC 2.5.1.72
   Dihydroxyacetone phosphate + Iminoaspartate => 2 H2O + Phosphate + Quinolinate  (cytosol)
   Genes: WP_042586860.1

73. Nicotinate-nucleotide diphosphorylase (carboxylating) (NNDPR), EC 2.4.2.19
   2 H+ + 5-Phospho-alpha-D-ribose 1-diphosphate + Quinolinate => CO2 + Nicotinate D-ribonucleotide + Diphosphate  (cytosol)
   Genes: WP_045567311.1

74. L-aspartate oxidase (ASPO6), EC 1.4.3.16
   L-Aspartate + O2 => H+ + Hydrogen peroxide + Iminoaspartate  (cytosol)
   Genes: WP_010090942.1

75. Biotin synthase (ala-L producing) (BTS2)
   L-Cysteine + Dethiobiotin => L-Alanine + Biotin + 2 H+  (cytosol)
   Genes: WP_029226320.1

76. Biotin synthase (BTS3r), EC 2.8.1.6
   Dethiobiotin + 2 Sulfur <=> Biotin + Hydrogen sulfide  (cytosol)

77. Biotin synthase (BTS4), EC 2.8.1.6
   S-Adenosyl-L-methionine + Dethiobiotin + Sulfur => Biotin + 5'-Deoxyadenosine + H+ + L-Methionine  (cytosol)
   Genes: WP_029226320.1

78. Chorismate pyruvate lyase (CHRPL), EC 4.1.3.40
   Chorismate => 4-Hydroxybenzoate + Pyruvate  (cytosol)
   Genes: WP_045567374.1

79. Cyclic pyranopterin monophosphate synthase (CPMPS), EC 4.1.99.18
   GTP + H2O => Cyclic pyranopterin monophosphate + Diphosphate  (cytosol)
   Genes: (WP_010090797.1 and WP_045566435.1) or (WP_010090797.1 and WP_045567768.1)

80. Molybdopterin synthase (MPTS)
   Cyclic pyranopterin monophosphate + Cu2+ + 2 MoaD Protein with thiocarboxylate => 5 H+ + 2 MoaD Protein with carboxylate + Molybdopterin  (cytosol)
   Genes: WP_010092341.1 and WP_042584177.1

81. Molybdopterin synthase sulfurylase (MPTSS)
   ATP + H+ + MoaD Protein with carboxylate => MoaD Protein with bound AMP + Diphosphate  (cytosol)
   Genes: WP_042586165.1 or WP_045567129.1

82. MoaD sulfuration (nadh, assumed) (MOADSUx)
   IscS with bound sulfur + MoaD Protein with bound AMP + Nicotinamide adenine dinucleotide - reduced => AMP + IscS sulfur acceptor protein + MoaD Protein with thiocarboxylate + Nicotinamide adenine dinucleotide  (cytosol)
   Genes: WP_010091951.1 and WP_010092341.1

83. ISC Cysteine desulfuration (ICYSDS)
   L-Cysteine + IscS sulfur acceptor protein => L-Alanine + IscS with bound sulfur  (cytosol)
   Genes: WP_010091951.1

84. ISC [2Fe-2S] regeneration (I2FE2SR)
   [2Fe-1S] desulfurated iron-sulfur cluster + IscS with bound sulfur + IscU scaffold protein => 4 H+ + IscS sulfur acceptor protein + IscU with bound [2Fe-2S] cluster  (cytosol)
   Genes: WP_010091951.1 and WP_010091952.1

85. ISC [2Fe-2S] Synthesis II (I2FE2SS2)
   Flavin adenine dinucleotide reduced + 2 Fe2+ + 2 IscS with bound sulfur + IscU with bound [2Fe-2S] cluster => Flavin adenine dinucleotide oxidized + 6 H+ + 2 IscS sulfur acceptor protein + IscU with two bound [2Fe-2S] clusters  (cytosol)
   Genes: WP_010091951.1 and WP_010091952.1 and WP_045566805.1

86. ISC [4Fe-4S] Reduction (I4FE4SR)
   Flavin adenine dinucleotide reduced + 2 H+ + IscU with two bound [2Fe-2S] clusters => Flavin adenine dinucleotide oxidized + IscU with bound [4Fe-4S] cluster  (cytosol)
   Genes: WP_010091952.1

87. ISC [4Fe-4S] Transfer (I4FE4ST)
   4 H+ + IscU with bound [4Fe-4S] cluster => [4Fe-4S] iron-sulfur cluster + IscU scaffold protein  (cytosol)
   Genes: WP_010091952.1 and WP_010091953.1

88. Lipoate synthase (LIPOS)
   [4Fe-4S] iron-sulfur cluster + 2 S-Adenosyl-L-methionine + H+ + Nicotinamide adenine dinucleotide + Octanoate (protein bound) => [2Fe-2S] iron-sulfur cluster + 2 5'-Deoxyadenosine + 2 Fe2+ + Lipoate (protein bound) + 2 L-Methionine + Nicotinamide adenine dinucleotide - reduced  (cytosol)
   Genes: WP_045567113.1

89. Biotin synthase (BTS5)
   [2Fe-2S] iron-sulfur cluster + S-Adenosyl-L-methionine + Dethiobiotin => [2Fe-1S] desulfurated iron-sulfur cluster + Biotin + 5'-Deoxyadenosine + H+ + L-Methionine  (cytosol)
   Genes: WP_029226320.1

90. ISC [2Fe-2S] Transfer (I2FE2ST)
   4 H+ + IscU with bound [2Fe-2S] cluster => [2Fe-2S] iron-sulfur cluster + IscU scaffold protein  (cytosol)
   Genes: WP_010091952.1 and WP_010091953.1

91. Molybdopterin adenylyltransferase (MPTAT), EC 2.7.7.75
   ATP + H+ + Molybdopterin => Adenylated molybdopterin + Diphosphate  (cytosol)
   Genes: WP_042583439.1

92. Bis-molybdenum cofactor synthase (BMOCOS)
   Molybdenum cofactor + Adenylated molybdopterin => AMP + Bis-molybdenum cofactor + Cu2+  (cytosol)
   Genes: WP_045566437.1 or WP_045567769.1

93. Bis-molybdopterin guanine dinucleotide synthase (single GDP) (BMOGDS1)
   Bis-molybdenum cofactor + GTP + H+ => Bis-molybdopterin mono-guanine dinucleotide + Diphosphate  (cytosol)
   Genes: WP_045566436.1

94. Bis-molybdopterin guanine dinucleotide synthase (BMOGDS2)
   Bis-molybdopterin mono-guanine dinucleotide + GTP + H+ => Bis-molybdopterin guanine dinucleotide + Diphosphate  (cytosol)
   Genes: WP_045566436.1

95. Molybdenum cofactor synthase (MOCOS)
   2 H+ + Molybdate + Adenylated molybdopterin => AMP + Cu2+ + H2O + Molybdenum cofactor  (cytosol)
   Genes: WP_045566437.1 or WP_045567769.1

96. 3,4-Dihydroxy-2-butanone-4-phosphate synthase (DB4PS), EC 4.1.99.12
   D-Ribulose 5-phosphate => 3,4-dihydroxy-2-butanone 4-phosphate + Formate + H+  (cytosol)
   Genes: WP_042583353.1 or WP_042586249.1 or WP_042588235.1

97. Riboflavin synthase (RBFSa), EC 2.5.1.78
   4-(1-D-Ribitylamino)-5-aminouracil + 3,4-dihydroxy-2-butanone 4-phosphate => 6,7-Dimethyl-8-(1-D-ribityl)lumazine + 2 H2O + Phosphate  (cytosol)
   Genes: WP_010091647.1

98. Riboflavin synthase (RBFSb), EC 2.5.1.9
   2 6,7-Dimethyl-8-(1-D-ribityl)lumazine => 4-(1-D-Ribitylamino)-5-aminouracil + Riboflavin  (cytosol)
   Genes: WP_042584534.1

99. Riboflavin kinase (RBFK), EC 2.7.1.26
   ATP + Riboflavin => ADP + FMN + H+  (cytosol)
   Genes: WP_042586119.1 or WP_045567342.1

100. FMN adenylyltransferase (FMNAT), EC 2.7.7.2
   ATP + FMN + H+ => Flavin adenine dinucleotide oxidized + Diphosphate  (cytosol)
   Genes: WP_042586119.1

101. FMN reductase (FMNRx), EC 1.5.1.42
   FMN + H+ + Nicotinamide adenine dinucleotide - reduced => Reduced FMN + Nicotinamide adenine dinucleotide  (cytosol)
   Genes: WP_045563842.1

102. 1,4-dihydroxy-2-napthoyl-CoA synthase (DHNCOAS)
   H+ + O-Succinylbenzoyl-CoA => 1,4-dihydroxy-2-napthoyl-CoA + H2O  (cytosol)

103. 1,4-dihydroxy-2-napthoyl-CoA thioesterase (DHNCOAT)
   1,4-dihydroxy-2-napthoyl-CoA + H2O => Coenzyme A + 1,4-Dihydroxy-2-naphthoate + H+  (cytosol)
   Genes: WP_042583242.1

104. 1-Deoxy-D-xylulose kinase (DXYLK), EC 2.7.1
   ATP + 1-deoxy-D-xylulose => ADP + 1-deoxy-D-xylulose 5-phosphate + H+  (cytosol)
   Genes: WP_045565927.1 or WP_045567261.1

105. Erythrose 4-phosphate dehydrogenase (E4PD), EC 1.2.1.72
   D-Erythrose 4-phosphate + H2O + Nicotinamide adenine dinucleotide <=> 4-Phospho-D-erythronate + 2 H+ + Nicotinamide adenine dinucleotide - reduced  (cytosol)

106. Erythronate 4-phosphate (4per) dehydrogenase (PERD), EC 1.1.1.290
   4-Phospho-D-erythronate + Nicotinamide adenine dinucleotide <=> H+ + Nicotinamide adenine dinucleotide - reduced + 2-Oxo-3-hydroxy-4-phosphobutanoate  (cytosol)

107. GDP diphosphokinase (GDPDPK), EC 2.7.6.5
   ATP + GDP => AMP + H+ + Guanosine 3',5'-bis(diphosphate)  (cytosol)
   Genes: WP_042584540.1 or WP_045565964.1

108. Guanosine-3',5'-bis(diphosphate) 3'-diphosphatase (PPGPPDP), EC 3.1.7.2
   H2O + Guanosine 3',5'-bis(diphosphate) => GDP + Diphosphate  (cytosol)
   Genes: WP_042584540.1

109. Glutathione hydralase (periplasmic) (GTHRDHpp), EC 3.4.19, 3.4.19.13
   Reduced glutathione + H2O => Cys-Gly + L-Glutamate  (periplasm)
   Genes: WP_045564827.1

110. GTP cyclohydrolase I (GTPCI), EC 3.5.4.16
   GTP + H2O => 2-Amino-4-hydroxy-6-(erythro-1,2,3-trihydroxypropyl)dihydropteridine triphosphate + Formate + H+  (cytosol)
   Genes: WP_042585023.1 or WP_045565405.1

111. Dihydroneopterin triphosphate pyrophosphatase (DNTPPA), EC 3.6.1.67
   2-Amino-4-hydroxy-6-(erythro-1,2,3-trihydroxypropyl)dihydropteridine triphosphate + H2O => Dihydroneopterin monophosphate + H+ + Diphosphate  (cytosol)
   Genes: WP_010091252.1 or WP_042583061.1 or WP_045566814.1 or WP_045566897.1 or WP_045567199.1

112. Dihydroneopterin monophosphate dephosphorylase (DNMPPA), EC 3.6.1.-
   Dihydroneopterin monophosphate + H2O => Dihydroneopterin + Phosphate  (cytosol)
   Genes: WP_042583061.1 or WP_045566814.1 or WP_045566897.1

113. Dihydroneopterin aldolase reversible (DHNPA2r), EC 4.1.2.25
   Dihydroneopterin <=> 6-hydroxymethyl dihydropterin + Glycolaldehyde  (cytosol)
   Genes: WP_010090456.1

114. 6-hydroxymethyl-dihydropterin pyrophosphokinase (HPPK2), EC 2.7.6.3
   6-hydroxymethyl dihydropterin + ATP => 6-hydroxymethyl-dihydropterin pyrophosphate + AMP + H+  (cytosol)
   Genes: WP_010091451.1

115. GTP cyclohydrolase II (25drapp) (GTPCII2), EC 3.5.4.25
   GTP + 3 H2O => 2,5-Diamino-6-(ribosylamino)-4-(3H)-pyrimidinone 5'-phosphate + Formate + 2 H+ + Diphosphate  (cytosol)
   Genes: WP_042583353.1 or WP_042588235.1

116. Diaminohydroxyphosphoribosylaminopryrimidine deaminase (25drapp) (DHPPDA2), EC 3.5.4.26
   2,5-Diamino-6-(ribosylamino)-4-(3H)-pyrimidinone 5'-phosphate + H+ + H2O => 5-Amino-6-(5'-phosphoribosylamino)uracil + Ammonium  (cytosol)
   Genes: WP_045566512.1

117. 5-amino-6-(5-phosphoribosylamino)uracil reductase (APRAUR), EC 1.1.1.193
   5-Amino-6-(5'-phosphoribosylamino)uracil + H+ + Nicotinamide adenine dinucleotide phosphate - reduced => 5-Amino-6-(5'-phosphoribitylamino)uracil + Nicotinamide adenine dinucleotide phosphate  (cytosol)
   Genes: WP_045566512.1

118. Pyrimidine phosphatase (PMDPHT), EC 3.1.3.-
   5-Amino-6-(5'-phosphoribitylamino)uracil + H2O => 4-(1-D-Ribitylamino)-5-aminouracil + Phosphate  (cytosol)
   Genes: WP_045567919.1

119. GTP diphosphokinase (GTPDPK), EC 2.7.6.5
   ATP + GTP => AMP + Guanosine 3'-diphosphate 5'-triphosphate + H+  (cytosol)
   Genes: WP_045565964.1 or WP_045567808.1

120. Guanosine 3'-diphosphate 5'-triphosphate 3'-diphosphatase (GDPTPDP), EC 3.1.7.2
   Guanosine 3'-diphosphate 5'-triphosphate + H2O => GTP + Diphosphate  (cytosol)
   Genes: WP_042584540.1

121. Guanosine-5'-triphosphate,3'-diphosphate diphosphatase (GTPDPDP), EC 3.6.1.40
   Guanosine 3'-diphosphate 5'-triphosphate + H2O => H+ + Phosphate + Guanosine 3',5'-bis(diphosphate)  (cytosol)
   Genes: WP_042584566.1

122. Hydroxymethylpyrimidine kinase (ATP) (HMPK1), EC 2.7.1.49
   4-Amino-5-hydroxymethyl-2-methylpyrimidine + ATP => 4-Amino-2-methyl-5-phosphomethylpyrimidine + ADP + H+  (cytosol)
   Genes: WP_010091876.1 or WP_010099003.1 or WP_045567603.1

123. Isochorismate synthase (ICHORS), EC 5.4.4.2
   Chorismate <=> Isochorismate  (cytosol)
   Genes: WP_045566189.1

124. Isochorismatase (ICHORT), EC 3.3.2.1
   H2O + Isochorismate => 2,3-Dihydro-2,3-dihydroxybenzoate + Pyruvate  (cytosol)
   Genes: WP_045567802.1

125. 2,3-dihydro-2,3-dihydroxybenzoate dehydrogenase (DHBD), EC 1.3.1.28
   2,3-Dihydro-2,3-dihydroxybenzoate + Nicotinamide adenine dinucleotide <=> 2,3-Dihydroxybenzoate + H+ + Nicotinamide adenine dinucleotide - reduced  (cytosol)
   Genes: WP_045566187.1

126. 2,3-dihydroxybenzoate adenylate synthase (DHBS), EC 2.7.7.58
   2,3-Dihydroxybenzoate + ATP + H+ => (2,3-Dihydroxybenzoyl)adenylate + Diphosphate  (cytosol)
   Genes: WP_045567803.1

127. Enterochelin synthase (ENTCS)
   3 (2,3-Dihydroxybenzoyl)adenylate + 3 L-seryl-AMP => 6 AMP + Enterochelin + 9 H+  (cytosol)

128. Enterochelin synthase (ENTCS_1)
   3 (2,3-Dihydroxybenzoyl)adenylate + 3 L-seryl-AMP => 6 AMP + Enterochelin + 6 H+  (cytosol)

129. Lipoyl(octanoyl) transferase (LIPOCT)
   H+ + Octanoyl-ACP (n-C8:0ACP) => Acyl carrier protein + Octanoate (protein bound)  (cytosol)
   Genes: WP_045567112.1

130. 3-methyl-2-oxobutanoate hydroxymethyltransferase (MOHMT), EC 2.1.2.11
   3-Methyl-2-oxobutanoate + H2O + 5,10-Methylenetetrahydrofolate => 2-Dehydropantoate + 5,6,7,8-Tetrahydrofolate  (cytosol)
   Genes: WP_045564323.1 or WP_045566629.1

131. 2-dehydropantoate 2-reductase (DPR), EC 1.1.1.169
   2-Dehydropantoate + H+ + Nicotinamide adenine dinucleotide phosphate - reduced => Nicotinamide adenine dinucleotide phosphate + (R)-Pantoate  (cytosol)
   Genes: WP_045565003.1 or WP_045565956.1

132. NAD diphosphatase (NADDP), EC 3.6.1.9
   H2O + Nicotinamide adenine dinucleotide => AMP + 2 H+ + NMN  (cytosol)
   Genes: WP_045566180.1 or WP_045566261.1 or WP_045567613.1

133. Nicotinamide-nucleotide adenylyltransferase (NMNAT), EC 2.7.7.18
   ATP + H+ + NMN => Nicotinamide adenine dinucleotide + Diphosphate  (cytosol)
   Genes: WP_042588354.1

134. NAD kinase (NADK), EC 2.7.1.23
   ATP + Nicotinamide adenine dinucleotide => ADP + H+ + Nicotinamide adenine dinucleotide phosphate  (cytosol)
   Genes: WP_045566634.1

135. NAD nucleosidase (NADN), EC 3.5.1.-
   H2O + Nicotinamide adenine dinucleotide => ADPribose + H+ + Nicotinamide  (cytosol)

136. Nicotinamidase (NNAM), EC 3.5.1.19
   H2O + Nicotinamide => Nicotinate + Ammonium  (cytosol)
   Genes: WP_042586960.1 or WP_045567669.1

137. Nicotinic acid mononucleotide pyrophosphorylase (NAMNPP), EC 6.3.4.21
   ATP + H2O + Nicotinate + 5-Phospho-alpha-D-ribose 1-diphosphate => ADP + Nicotinate D-ribonucleotide + Phosphate + Diphosphate  (cytosol)
   Genes: WP_010091807.1

138. NAD synthase (nh3) (NADS1), EC 6.3.1.5
   ATP + Deamino-NAD+ + Ammonium => AMP + H+ + Nicotinamide adenine dinucleotide + Diphosphate  (cytosol)
   Genes: WP_045563989.1 or WP_045566656.1 or WP_045567945.1

139. Pyridoxamine kinase (PYDAMK), EC 2.7.1.35
   ATP + Pyridoxamine => ADP + H+ + Pyridoxamine 5'-phosphate  (cytosol)
   Genes: WP_010091876.1

140. Ribosylnicotinamide kinase (RNMK), EC 2.7.1.22
   ATP + N Ribosylnicotinamide C11H15N2O5 => ADP + H+ + NMN  (cytosol)
   Genes: WP_010092165.1

141. (L-seryl)adenylate synthase (SERASr)
   ATP + H+ + L-Serine <=> Diphosphate + L-seryl-AMP  (cytosol)
   Genes: WP_045566130.1 or WP_045566188.1